Terpenoid backbone biosynthesis - Streptomyces auratus
KEGG pathway sauh00900
Organism: Streptomyces auratus (Prokaryotes > Bacteria > Actinomycetota > Streptomyces)
The steps and any description are KEGG's general ones. This genome's genes are matched to them by orthology.
Class: Metabolism > Metabolism of terpenoids and polyketides

C5 isoprenoid biosynthesis, non-mevalonate pathway (module M00096, complete in this genome):
1. D-Glyceraldehyde 3-phosphate + Pyruvate <=> 1-Deoxy-D-xylulose 5-phosphate. Pyruvate + D-Glyceraldehyde 3-phosphate <=> 1-Deoxy-D-xylulose 5-phosphate + CO2 (R05636, EC 2.2.1.7). Catalysed by 1-deoxy-D-xylulose-5-phosphate synthase: SU9_027190, SU9_029430.
2. 1-Deoxy-D-xylulose 5-phosphate => 2-C-Methyl-D-erythritol 4-phosphate. 2-C-Methyl-D-erythritol 4-phosphate + NADP+ <=> 1-Deoxy-D-xylulose 5-phosphate + NADPH + H+ (R05688, EC 1.1.1.267). Catalysed by 1-deoxy-D-xylulose-5-phosphate reductoisomerase: SU9_025540.
3. 2-C-Methyl-D-erythritol 4-phosphate => 4-(Cytidine 5'-diphospho)-2-C-methyl-D-erythritol. 2-C-Methyl-D-erythritol 4-phosphate + CTP <=> 4-(Cytidine 5'-diphospho)-2-C-methyl-D-erythritol + Diphosphate (R05633, EC 2.7.7.60). Catalysed by 2-C-methyl-D-erythritol 4-phosphate cytidylyltransferase: SU9_019970.
4. 4-(Cytidine 5'-diphospho)-2-C-methyl-D-erythritol => 2-Phospho-4-(cytidine 5'-diphospho)-2-C-methyl-D-erythritol. 4-(Cytidine 5'-diphospho)-2-C-methyl-D-erythritol + ATP <=> 2-Phospho-4-(cytidine 5'-diphospho)-2-C-methyl-D-erythritol + ADP (R05634, EC 2.7.1.148). Catalysed by 4-diphosphocytidyl-2-C-methyl-D-erythritol kinase: SU9_013580.
5. 2-Phospho-4-(cytidine 5'-diphospho)-2-C-methyl-D-erythritol => 2-C-Methyl-D-erythritol 2,4-cyclodiphosphate. 2-Phospho-4-(cytidine 5'-diphospho)-2-C-methyl-D-erythritol <=> 2-C-Methyl-D-erythritol 2,4-cyclodiphosphate + CMP (R05637, EC 4.6.1.12). Catalysed by 2-C-methyl-D-erythritol 2,4-cyclodiphosphate synthase: SU9_019975.
6. 2-C-Methyl-D-erythritol 2,4-cyclodiphosphate => 1-Hydroxy-2-methyl-2-butenyl 4-diphosphate. 2-C-Methyl-D-erythritol 2,4-cyclodiphosphate + 2 Reduced ferredoxin <=> 1-Hydroxy-2-methyl-2-butenyl 4-diphosphate + H2O + 2 Oxidized ferredoxin (R08689, EC 1.17.7.1). Catalysed by (E)-4-hydroxy-3-methylbut-2-enyl-diphosphate synthase: ispG (SU9_025550). Alternatively: 1-Hydroxy-2-methyl-2-butenyl 4-diphosphate + H2O + Oxidized flavodoxin <=> 2-C-Methyl-D-erythritol 2,4-cyclodiphosphate + Reduced flavodoxin (R10859, EC 1.17.7.3). Catalysed by (E)-4-hydroxy-3-methylbut-2-enyl-diphosphate synthase: ispG.
7. 1-Hydroxy-2-methyl-2-butenyl 4-diphosphate => Isopentenyl diphosphate. 1-Hydroxy-2-methyl-2-butenyl 4-diphosphate + 2 Reduced ferredoxin + 2 H+ <=> Isopentenyl diphosphate + 2 Oxidized ferredoxin + H2O (R05884, EC 1.17.7.4). Catalysed by 4-hydroxy-3-methylbut-2-en-1-yl diphosphate reductase: SU9_022620.
8. Isopentenyl diphosphate <=> Dimethylallyl diphosphate (R01123, EC 5.3.3.2). Catalysed by isopentenyl-diphosphate Delta-isomerase: idi (SU9_029355).

C10-C20 isoprenoid biosynthesis, bacteria (module M00364, complete in this genome):
1. Dimethylallyl diphosphate + Isopentenyl diphosphate => Geranyl diphosphate. Dimethylallyl diphosphate + Isopentenyl diphosphate <=> Diphosphate + Geranyl diphosphate (R01658, EC 2.5.1.1). Catalysed by geranylgeranyl diphosphate synthase, type I: SU9_029410.
2. Geranyl diphosphate + Isopentenyl diphosphate => trans,trans-Farnesyl diphosphate. Geranyl diphosphate + Isopentenyl diphosphate <=> Diphosphate + trans,trans-Farnesyl diphosphate (R02003, EC 2.5.1.10). Catalysed by geranylgeranyl diphosphate synthase, type I: SU9_029410.
3. trans,trans-Farnesyl diphosphate + Isopentenyl diphosphate => Geranylgeranyl diphosphate. trans,trans-Farnesyl diphosphate + Isopentenyl diphosphate <=> Diphosphate + Geranylgeranyl diphosphate (R02061, EC 2.5.1.29). Catalysed by geranylgeranyl diphosphate synthase, type I: SU9_029410.

Further reactions:
Acetyl-CoA <=> Acetoacetyl-CoA. 2 Acetyl-CoA <=> CoA + Acetoacetyl-CoA (R00238, EC 2.3.1.9). Catalysed by acetyl-CoA C-acetyltransferase: SU9_003840, SU9_013265, SU9_024145, SU9_029250.
trans-Anhydromevalonate 5-phosphate => Isopentenyl phosphate. trans-Anhydromevalonate 5-phosphate <=> Isopentenyl phosphate + CO2 (R12895, EC 4.1.1.126). Catalysed by flavin prenyltransferase: SU9_015300.
Geranyl diphosphate + Isopentenyl diphosphate => 2-cis,6-trans-Farnesyl diphosphate. Geranyl diphosphate + Isopentenyl diphosphate <=> 2-cis,6-trans-Farnesyl diphosphate + Diphosphate (R08528, EC 2.5.1.68). Catalysed by short-chain Z-isoprenyl diphosphate synthase: SU9_022460.
1-Hydroxy-2-methyl-2-butenyl 4-diphosphate => Dimethylallyl diphosphate. Dimethylallyl diphosphate + 2 Oxidized ferredoxin + H2O <=> 1-Hydroxy-2-methyl-2-butenyl 4-diphosphate + 2 Reduced ferredoxin + 2 H+ (R08210, EC 1.17.7.4). Catalysed by 4-hydroxy-3-methylbut-2-en-1-yl diphosphate reductase: SU9_022620.
trans,trans-Farnesyl diphosphate => di-trans,poly-cis-Undecaprenyl diphosphate. trans,trans-Farnesyl diphosphate + 8 Isopentenyl diphosphate <=> di-trans,poly-cis-Undecaprenyl diphosphate + 8 Diphosphate (R06447, EC 2.5.1.31). Catalysed by undecaprenyl diphosphate synthase: SU9_010465.

Modules complete in this genome:
C10-C20 isoprenoid biosynthesis, bacteria (M00364)
C10-C20 isoprenoid biosynthesis, archaea (M00365)
C5 isoprenoid biosynthesis, non-mevalonate pathway (M00096)
